# RNA biosynthesis > RNA polymerase II-dependent transcription > transcription initiation > TFIIf basal transcription factor heterodimer

Organism: Brassica napus
Source: MapMan bin assignment (PLAZA 5.0)

RNA biosynthesis > RNA polymerase II-dependent transcription > transcription initiation > TFIIf basal transcription factor heterodimer > subunit alpha (4):
A03p29830, A09p26740, C03p36090, C09p33830

RNA biosynthesis > RNA polymerase II-dependent transcription > transcription initiation > TFIIf basal transcription factor heterodimer > subunit beta (12):
- A02p19980
- A03p48780
- A03p48800
- A06p15900
- A07p28790
- A09p45330
- C02p32680
- C05p18210
- C06p32560
- C07p46870
- C07p46890
- C08p27520

Identifier: 15.3.3.4
Parent bin: RNA biosynthesis > RNA polymerase II-dependent transcription > transcription initiation
Child terms with annotated genes: RNA biosynthesis > RNA polymerase II-dependent transcription > transcription initiation > TFIIf basal transcription factor heterodimer > subunit alpha (4); RNA biosynthesis > RNA polymerase II-dependent transcription > transcription initiation > TFIIf basal transcription factor heterodimer > subunit beta (12)
